A KEGG organism pathway
Organism: Corynebacterium propinquum (Prokaryotes > Bacteria > Actinomycetota > Corynebacterium)
Projected from a reference pathway through KEGG orthologs, so not all of it need apply to this organism.

Reactions:
* L-Tyrosine <=> 3-(4-Hydroxyphenyl)pyruvate. L-Tyrosine + 2-Oxoglutarate <=> 3-(4-Hydroxyphenyl)pyruvate + L-Glutamate (R00734, EC 2.6.1.9). Catalysed by histidinol-phosphate aminotransferase: I6I69_01365, hisC (I6I69_03070), hisC (I6I69_06435).
* 2-Hydroxy-5-carboxymethylmuconate semialdehyde <=> 5-Carboxymethyl-2-hydroxymuconate. 2-Hydroxy-5-carboxymethylmuconate semialdehyde + NAD+ + H2O <=> 5-Carboxymethyl-2-hydroxymuconate + NADH + H+ (R04418, EC 1.2.1.60). Catalysed by 5-carboxymethyl-2-hydroxymuconic-semialdehyde dehydrogenase: hpaE (I6I69_06110).
* 3-Fumarylpyruvate => Pyruvate + Fumarate. 3-Fumarylpyruvate + H2O <=> Fumarate + Pyruvate (R01085, EC 3.7.1.5). Catalysed by acylpyruvate hydrolase: I6I69_09820.
* 2-Hydroxyhepta-2,4-dienedioate => 2,4-Dihydroxyhept-2-enedioate. 2-Hydroxyhepta-2,4-dienedioate + H2O <=> 2,4-Dihydroxyhept-2-enedioate (R06897, EC 4.2.1.-). Catalysed by 2-oxo-hept-3-ene-1,7-dioate hydratase: hpaH (I6I69_06120).
* 2,4-Dihydroxyhept-2-enedioate => Succinate semialdehyde. Succinate semialdehyde + Pyruvate <=> 2,4-Dihydroxyhept-2-enedioate (R01647, EC 4.1.2.52). Catalysed by 4-hydroxy-2-oxoheptanedioate aldolase: I6I69_06125.
* Succinate semialdehyde => Succinate. Succinate semialdehyde + NAD+ + H2O <=> Succinate + NADH + H+ (R00713, EC 1.2.1.16). Catalysed by succinate-semialdehyde dehydrogenase / glutarate-semialdehyde dehydrogenase: I6I69_02645, I6I69_07380, I6I69_10335.
* Succinate semialdehyde => Succinate. Succinate semialdehyde + NADP+ + H2O <=> Succinate + NADPH + H+ (R00714, EC 1.2.1.16, 1.2.1.79). Catalysed by succinate-semialdehyde dehydrogenase / glutarate-semialdehyde dehydrogenase: I6I69_02645, I6I69_07380, I6I69_10335.
* 2-Oxohept-3-enedioate => 2,4-Dihydroxyhept-2-enedioate. 2-Oxohept-3-enedioate + H2O <=> 2,4-Dihydroxyhept-2-enedioate (R04132, EC 4.2.1.-). Catalysed by 2-oxo-hept-3-ene-1,7-dioate hydratase: hpaH.
* 3,4-Dihydroxyphenylethyleneglycol <=> 3,4-Dihydroxymandelaldehyde. 3,4-Dihydroxyphenylethyleneglycol + NAD+ <=> 3,4-Dihydroxymandelaldehyde + NADH + H+ (R04880, EC 1.1.1.1). Catalysed by alcohol dehydrogenase, propanol-preferring: adhP (I6I69_02040).

The pathway described above: Tyrosine metabolism - Corynebacterium propinquum
KEGG pathway cprp00350
Class: Metabolism > Amino acid metabolism
